Pathway: Phosphonate and phosphinate metabolism - Nymphaea colorata (blue-petal water lily)
KEGG pathway ncol00440
Organism: Nymphaea colorata (blue-petal water lily) (Eukaryotes > Plants > Basal angiosperms > Water-lily family)
Genes are placed on KEGG's reference pathway by orthology. The organism may not use every step.
Class: Metabolism > Metabolism of other amino acids

[Reactions]
2-Aminoethylphosphonate => CMP-2-aminoethylphosphonate. CTP + 2-Aminoethylphosphonate <=> Diphosphate + CMP-2-aminoethylphosphonate (R04247, EC 2.7.7.14). Catalysed by ethanolamine-phosphate cytidylyltransferase: 116254870, 116254871.
CMP-2-aminoethylphosphonate => Diacylglyceryl-2-aminoethylphosphonate. CMP-2-aminoethylphosphonate + 1,2-Diacyl-sn-glycerol <=> CMP + Diacylglyceryl-2-aminoethylphosphonate (R04920, EC 2.7.8.1). Catalysed by ethanolaminephosphotransferase: 116264377, 116268162.
N-Trimethyl-2-aminoethylphosphonate => CMP-N-trimethyl-2-aminoethylphosphonate. CTP + N-Trimethyl-2-aminoethylphosphonate <=> Diphosphate + CMP-N-trimethyl-2-aminoethylphosphonate (R02590, EC 2.7.7.15). Catalysed by choline-phosphate cytidylyltransferase: 116253675, 116265759.
